A KEGG organism pathway
Organism: Haloferax gibbonsii (Prokaryotes > Archaea > Methanobacteriota > Haloferax)
The steps and any description are KEGG's general ones. This genome's genes are matched to them by orthology.
Only part of this genome's gene assignments is listed here.

## Reaction sequence 1 (genes listed for only part of it)
1. Glycine + NAD+ => ADP-5-ethyl-4-methylthiazole-2-carboxylate. NAD+ + Glycine + Hydrogen sulfide <=> Nicotinamide + ADP-5-ethyl-4-methylthiazole-2-carboxylate + 3 H2O (R12026, EC 2.4.2.59). Catalysed by sulfide-dependent adenosine diphosphate thiazole synthase: ABY42_03175.
2. ADP-5-ethyl-4-methylthiazole-2-carboxylate => 2-(2-Carboxy-4-methylthiazol-5-yl)ethyl phosphate. Reaction R10711.
3. New starting compound: Aminoimidazole ribotide => 4-Amino-2-methyl-5-(phosphooxymethyl)pyrimidine. Aminoimidazole ribotide + S-Adenosyl-L-methionine <=> 4-Amino-2-methyl-5-(phosphooxymethyl)pyrimidine + 5'-Deoxyadenosine + L-Methionine + Formate + CO (R03472, EC 4.1.99.17). Catalysed by phosphomethylpyrimidine synthase: ABY42_09990.
4. 4-Amino-2-methyl-5-(phosphooxymethyl)pyrimidine => 4-Amino-5-hydroxymethyl-2-methylpyrimidine diphosphate. ATP + 4-Amino-2-methyl-5-(phosphooxymethyl)pyrimidine <=> ADP + 4-Amino-5-hydroxymethyl-2-methylpyrimidine diphosphate (R04509, EC 2.7.4.7). Catalysed by hydroxymethylpyrimidine kinase / phosphomethylpyrimidine kinase / thiamine-phosphate diphosphorylase: ABY42_13360.
5. 4-Amino-5-hydroxymethyl-2-methylpyrimidine diphosphate + 2-(2-Carboxy-4-methylthiazol-5-yl)ethyl phosphate => Thiamin monophosphate. 4-Amino-5-hydroxymethyl-2-methylpyrimidine diphosphate + 2-(2-Carboxy-4-methylthiazol-5-yl)ethyl phosphate <=> Thiamin monophosphate + Diphosphate + CO2 (R10712, EC 2.5.1.3). Catalysed by thiamine-phosphate pyrophosphorylase: ABY42_13370; hydroxymethylpyrimidine kinase / phosphomethylpyrimidine kinase / thiamine-phosphate diphosphorylase: ABY42_13360.
6. Thiamin monophosphate => Thiamin diphosphate. ATP + Thiamin monophosphate <=> ADP + Thiamin diphosphate (R00617, EC 2.7.4.16). Catalysed by thiamine-monophosphate kinase: ABY42_08995.

## Reaction sequence 2
1. 5-(2-Hydroxyethyl)-4-methylthiazole => 4-Methyl-5-(2-phosphooxyethyl)thiazole. ATP + 5-(2-Hydroxyethyl)-4-methylthiazole <=> ADP + 4-Methyl-5-(2-phosphooxyethyl)thiazole (R04448, EC 2.7.1.50). Catalysed by hydroxyethylthiazole kinase: ABY42_13365.
2. New starting compound: 4-Amino-5-hydroxymethyl-2-methylpyrimidine => 4-Amino-2-methyl-5-(phosphooxymethyl)pyrimidine. ATP + 4-Amino-5-hydroxymethyl-2-methylpyrimidine <=> ADP + 4-Amino-2-methyl-5-(phosphooxymethyl)pyrimidine (R03471, EC 2.7.1.49). Catalysed by hydroxymethylpyrimidine kinase / phosphomethylpyrimidine kinase / thiamine-phosphate diphosphorylase: ABY42_13360.
3. 4-Amino-2-methyl-5-(phosphooxymethyl)pyrimidine => 4-Amino-5-hydroxymethyl-2-methylpyrimidine diphosphate. Reaction R04509 (ABY42_13360), as in step 4 of reaction sequence 1.
4. 4-Amino-5-hydroxymethyl-2-methylpyrimidine diphosphate + 4-Methyl-5-(2-phosphooxyethyl)thiazole => Thiamin monophosphate. 4-Amino-5-hydroxymethyl-2-methylpyrimidine diphosphate + 4-Methyl-5-(2-phosphooxyethyl)thiazole <=> Diphosphate + Thiamin monophosphate (R03223, EC 2.5.1.3). Catalysed by thiamine-phosphate pyrophosphorylase: ABY42_13370; hydroxymethylpyrimidine kinase / phosphomethylpyrimidine kinase / thiamine-phosphate diphosphorylase: ABY42_13360.

## Further reactions
  Adenylyl-[sulfur-carrier protein] => Thiocarboxy-[sulfur-carrier protein]. [Enzyme]-S-sulfanylcysteine + Adenylyl-[sulfur-carrier protein] + Reduced acceptor <=> AMP + Thiocarboxy-[sulfur-carrier protein] + [Enzyme]-cysteine + Acceptor (R07461, EC 2.8.1.4). Catalysed by tRNA uracil 4-sulfurtransferase: ABY42_08050.
  Thiamin diphosphate => Thiamin triphosphate. Thiamin diphosphate + ADP <=> Thiamin triphosphate + AMP (R11319, EC 2.7.4.3). Catalysed by adenylate kinase: ABY42_12490.
  Thiamine => 4-Amino-5-hydroxymethyl-2-methylpyrimidine + 5-(2-Hydroxyethyl)-4-methylthiazole. Thiamine + H2O <=> 4-Amino-5-hydroxymethyl-2-methylpyrimidine + 5-(2-Hydroxyethyl)-4-methylthiazole + H+ (R02133, EC 3.5.99.2). Catalysed by thiaminase (transcriptional activator TenA): ABY42_15450, ABY42_15455.
  4-Amino-5-aminomethyl-2-methylpyrimidine => 4-Amino-5-hydroxymethyl-2-methylpyrimidine. 4-Amino-5-aminomethyl-2-methylpyrimidine + H2O <=> 4-Amino-5-hydroxymethyl-2-methylpyrimidine + Ammonia (R09993, EC 3.5.99.2). Catalysed by thiaminase (transcriptional activator TenA): ABY42_15450, ABY42_15455.

The pathway described above: Thiamine metabolism - Haloferax gibbonsii
KEGG pathway hgi00730
Class: Metabolism > Metabolism of cofactors and vitamins

## Modules complete in this genome
  Thiamine biosynthesis, archaea, AIR (+ NAD+) => TMP/TPP (M00896)
  Thiamine salvage pathway, HMP/HET => TMP (M00899)
